Organism: Solanum tuberosum
Source: PotatoCyc table of 20230103 (computationally predicted pathway/genome database)

Reactions in order:
1. β-D-fructofuranose 1,6-bisphosphate + H2O => β-D-fructofuranose 6-phosphate + phosphate (EC 3.1.3.11; location: periplasm (sensu Gram-negative Bacteria), cytosol)
   enzyme: fructose-1,6-bisphosphatase, encoded by Soltu.DM.01G038130, Soltu.DM.01G038150, Soltu.DM.01G045310, Soltu.DM.04G027060, Soltu.DM.09G001070, Soltu.DM.10G010460, Soltu.DM.10G019970, Soltu.DM.10G019980, Soltu.DM.12G007670
   follows step 4
2. an [HPr protein]-Nπ-phospho-L-histidine [in] + D-glucopyranose [out] => D-glucopyranose 6-phosphate [in] + an [HPr]-L-histidine [in] (EC 2.7.1.199; location: inner membrane (sensu Gram-negative Bacteria))
   no enzyme is linked to this step in the database
3. α-D-glucose 6-phosphate <=> β-D-fructofuranose 6-phosphate (EC 5.3.1.9)
   enzyme: glucose-6-phosphate isomerase, encoded by Soltu.DM.01G012610, Soltu.DM.04G030730, Soltu.DM.12G030200
4. ATP + β-D-fructofuranose 6-phosphate => H+ + ADP + β-D-fructofuranose 1,6-bisphosphate (EC 2.7.1.11)
   enzyme: 6-phosphofructokinase, encoded by Soltu.DM.03G014590, Soltu.DM.03G020510, Soltu.DM.04G008590, Soltu.DM.04G010190, Soltu.DM.04G028370, Soltu.DM.04G028710, Soltu.DM.04G035670, Soltu.DM.07G014940, Soltu.DM.08G014240, Soltu.DM.08G014270, Soltu.DM.08G024430, Soltu.DM.11G003190, Soltu.DM.12G004480
   follows step 1
5. β-D-fructofuranose 1,6-bisphosphate <=> glycerone phosphate + D-glyceraldehyde 3-phosphate (EC 4.1.2.13)
   enzyme: fructose-bisphosphate aldolase, encoded by Soltu.DM.01G050210, Soltu.DM.02G006160, Soltu.DM.02G024280, Soltu.DM.05G004320, Soltu.DM.07G027740, Soltu.DM.09G004030, Soltu.DM.10G016600, Soltu.DM.10G024820
6. glycerone phosphate <=> D-glyceraldehyde 3-phosphate (EC 5.3.1.1)
   enzyme: triose-phosphate isomerase, encoded by Soltu.DM.01G050700, Soltu.DM.04G005420, Soltu.DM.04G007490, Soltu.DM.06G004160, Soltu.DM.09G018800, Soltu.DM.10G016940
7. D-glyceraldehyde 3-phosphate + phosphate + NAD+ <=> H+ + 3-phospho-D-glyceroyl phosphate + NADH (EC 1.2.1.12)
   enzyme: glyceraldehyde 3-phosphate dehydrogenase, encoded by GAPC
   enzyme: glyceraldehyde-3-phosphate dehydrogenase, encoded by Soltu.DM.03G024400, Soltu.DM.05G007990, Soltu.DM.05G010790, Soltu.DM.05G010800, Soltu.DM.05G010810, Soltu.DM.06G027160, Soltu.DM.10G000600
   follows step 5
8. 3-phospho-D-glyceroyl phosphate + ADP <=> 3-phospho-D-glycerate + ATP (EC 2.7.2.3)
   enzyme: phosphoglycerate kinase, encoded by Soltu.DM.07G028580, Soltu.DM.07G028590, Soltu.DM.09G005470
9. 3-phospho-D-glycerate <=> 2-phospho-D-glycerate (EC 5.4.2.11)
   enzyme: phosphoglycerate mutase, encoded by Soltu.DM.01G010490, Soltu.DM.01G017990, Soltu.DM.01G038100, Soltu.DM.01G051790, Soltu.DM.02G034560, Soltu.DM.03G008060, Soltu.DM.04G021710, Soltu.DM.04G027880, Soltu.DM.04G029010, Soltu.DM.10G010620
10. 3-phospho-D-glycerate <=> 2-phospho-D-glycerate (EC 5.4.2.12)
   enzyme: 2,3-bisphosphoglycerate-independent phosphoglycerate mutase, encoded by Soltu.DM.06G004410, Soltu.DM.07G014610
   follows step 8
11. 2-phospho-D-glycerate <=> phosphoenolpyruvate + H2O (EC 4.2.1.11)
   enzyme: enolase, encoded by Soltu.DM.03G028540, Soltu.DM.04G002430, Soltu.DM.06G031960, Soltu.DM.08G016700, Soltu.DM.09G004270, Soltu.DM.09G022420, Soltu.DM.10G022110
   follows step 9
12. H+ + phosphoenolpyruvate + ADP => pyruvate + ATP (EC 2.7.1.40)
   enzyme: pyruvate kinase, encoded by Soltu.DM.01G015430, Soltu.DM.01G046170, Soltu.DM.03G023100, Soltu.DM.04G004650, Soltu.DM.06G013720, Soltu.DM.08G022990, Soltu.DM.09G004480, Soltu.DM.09G025440, Soltu.DM.10G024660, Soltu.DM.11G005100, Soltu.DM.11G005200
   follows step 13
13. H2O + pyruvate + ATP <=> 2 H+ + phosphate + phosphoenolpyruvate + AMP (EC 2.7.9.2)
   no enzyme is linked to this step in the database

Genes (80): Soltu.DM.01G038130, Soltu.DM.01G038150, Soltu.DM.01G045310, Soltu.DM.04G027060, Soltu.DM.09G001070, Soltu.DM.10G010460, Soltu.DM.10G019970, Soltu.DM.10G019980, Soltu.DM.12G007670, Soltu.DM.01G012610, Soltu.DM.04G030730, Soltu.DM.12G030200, Soltu.DM.03G014590, Soltu.DM.03G020510, Soltu.DM.04G008590, Soltu.DM.04G010190, Soltu.DM.04G028370, Soltu.DM.04G028710, Soltu.DM.04G035670, Soltu.DM.07G014940, Soltu.DM.08G014240, Soltu.DM.08G014270, Soltu.DM.08G024430, Soltu.DM.11G003190, Soltu.DM.12G004480, Soltu.DM.01G050210, Soltu.DM.02G006160, Soltu.DM.02G024280, Soltu.DM.05G004320, Soltu.DM.07G027740, Soltu.DM.09G004030, Soltu.DM.10G016600, Soltu.DM.10G024820, Soltu.DM.01G050700, Soltu.DM.04G005420, Soltu.DM.04G007490, Soltu.DM.06G004160, Soltu.DM.09G018800, Soltu.DM.10G016940, GAPC, Soltu.DM.03G024400, Soltu.DM.05G007990, Soltu.DM.05G010790, Soltu.DM.05G010800, Soltu.DM.05G010810, Soltu.DM.06G027160, Soltu.DM.10G000600, Soltu.DM.07G028580, Soltu.DM.07G028590, Soltu.DM.09G005470, Soltu.DM.01G010490, Soltu.DM.01G017990, Soltu.DM.01G038100, Soltu.DM.01G051790, Soltu.DM.02G034560, Soltu.DM.03G008060, Soltu.DM.04G021710, Soltu.DM.04G027880, Soltu.DM.04G029010, Soltu.DM.10G010620, Soltu.DM.06G004410, Soltu.DM.07G014610, Soltu.DM.03G028540, Soltu.DM.04G002430, Soltu.DM.06G031960, Soltu.DM.08G016700, Soltu.DM.09G004270, Soltu.DM.09G022420, Soltu.DM.10G022110, Soltu.DM.01G015430, Soltu.DM.01G046170, Soltu.DM.03G023100, Soltu.DM.04G004650, Soltu.DM.06G013720, Soltu.DM.08G022990, Soltu.DM.09G004480, Soltu.DM.09G025440, Soltu.DM.10G024660, Soltu.DM.11G005100, Soltu.DM.11G005200

This is the pathway glycolysis I (from glucose 6-phosphate)

Identifier: GLYCOLYSIS
Synonyms: Embden-Meyerhof pathway; Embden-Meyerhof-Parnas pathway; EMP pathway; glycolysis (plastidic)
Pathway class: Glycolysis
Linked pathways: pyruvate -> pyruvate decarboxylation to acetyl CoA I -> Amino Acid Biosynthesis; 3-phospho-D-glycerate -> L-serine biosynthesis I; β-D-fructofuranose 6-phosphate -> D-allose degradation -> D-mannose degradation I -> D-sorbitol degradation II
Evidence in the reference record: experimental

Summary (from the reference record of this pathway):
General Information: The glycolysis pathway represented here is also known as the 'Embden-Meyerhof-Parnas pathway'. First identified in yeast cells and mammalian tissue, it is now also seen as the 'central' metabolic pathway in plants, and can be found, if at least in part, in all organisms. Glycolysis has evolved as a catabolic anaerobic pathway that fulfills two essential functions: i) it oxidizes hexoses to generate ATP, reductants and pyruvate, and ii) it is an amphibolic pathway (pathway that involves both catabolism and anabolism) because it can reversibly produce hexoses from various low-molecular weight molecules. The ultimate purpose of the pathway is to convert carbon in its reduced form in storage carbohydrates (e.g. glycogen, starch and simpler carbohydrates such as sucrose, D-glucose and D-galactose). In plants, glycolysis is the predominant pathway fueling respiration (see TCA cycle II (plants and fungi)) because, unlike animal mitochondria, plant mitochondria rarely respire fatty acids. In plants, this pathway occurs in two different subcellular locations: the cytosol and plastids, which are the sites of sucrose degradation III (sucrose invertase) and starch degradation I, respectively. Whereas the plastidic glycolysis pathway (this pathway) is identical to the conventional microbial glycolysis, the cytosolic pathway (see glycolysis IV (plant cytosol)) is slightly modified. These pathways can interact with one another though the action of highly selective transporters present in the inner plastid envelope. In chloroplasts in the dark, as well as in plastids of non-photosynthetic tissues, the primary function of glycolysis I (from glucose 6-phosphate) is the degradation of starch to generate carbon skeletons, reductants and ATP for anabolic pathways such as that of fatty acid biosynthesis initiation I via pyruvate decarboxylation to acetyl CoA. In the cytosol, the same products are generated from the degradation of sucrose via glycolysis IV (plant cytosol). In developing oil seeds, phosphoenoylpyruvate derived from glycolysis IV (plant cytosol) is transported from the cytosol to plastids, where it is further converted to pyruvate then acetyl-CoA to fuel fatty acid and oil biosynthesis[PMID 17892448, 17557808]. The pathway starts with β-D-glucose 6-phosphate, which is made available from a variety of sources (in the plant plastids, it results from starch degradation I). The first committed step of glycolysis is the reversible conversion of β-D-glucose 6-phosphate into β-D-fructofuranose 6-phosphate by an hexose phosphate isomerase, which changes the pyranose configuration of glucose into the furanose configuration of fructose. The second step is catalyzed by a phosphofructokinase in the presence of ATP; this step is irreversible (in the cytosol of plants, see sucrose degradation III (sucrose invertase), an alternative enzyme uses diphosphate instead of ATP). The third step is catalyzed by an aldolase which cleaves fructose 1,6-bisphosphate into interconvertable (they are keto-enol tautomers) two three-carbon fragments: D-glyceraldehyde 3-phosphate and dihydroxyacetone phosphate. The interconversion of these tautomers is facilitated by a triose phosphate isomerase. The following reaction, which adds one phosphate residue to D-glyceraldehyde 3-phosphate to form 1,3-bisphospho-D-glycerate, is freely reversible and requires NAD+ and phosphate. The next step releases one molecule of ATP during the conversion of 1,3-bisphospho-D-glycerate into 3-phospho-D-glycerate by a Mg2+-dependent glyceraldehyde-3-phosphate kinase. The next step requires little energy change and leads to the reversible transfer of a phosphate group from the 3- to the 2-hydroxyl group of glycerate, leading to the formation of 2-phospho-D-glycerate. The removal of a molecule of water by an enolase in the presence of Mg2+ converts 2-phospho-D-glycerate into phosphoenolpyruvate (PEP). The final step of glycolysis involves the ketolization of PEP to pyruvate by a pyruvate kinase, leading to the release of a molecule of ATP. Note on the sucrose-starch relationship: Sucrose and starch biosyntheses are compartmentalized. Sucrose is synthesized in the cytosol, whereas starch is produced in the plastids. The two metabolic route intersect however at the level of 3-phospho-D-glycerate, which can be translocated across the chloroplast membrane via a 3PGA/Pi translocator.
